Organism: Myroides albus. Proteins placed by automatic annotation (unreviewed entries).

Member: phosphatidylglycerol--prolipoprotein diacylglyceryl transferase (EC 2.5.1.145). Genes: lgt (GJV76_04480, A0A6I3LIH7), lgt (GJV76_03615, A0A6I3LJ63)
  L-cysteinyl-[prolipoprotein] + a 1,2-diacyl-sn-glycero-3-phospho-(1'-sn-glycerol) = an S-1,2-diacyl-sn-glyceryl-L-cysteinyl-[prolipoprotein] + sn-glycerol 1-phosphate + H(+) [RHEA:56712]

Pathway: lipoprotein biosynthesis (diacylglyceryl transfer) (protein modification) in Myroides albus.
